L-lysine biosynthesis via AAA pathway in Chitinophaga lutea

Class: Amino-acid biosynthesis. Proteins placed by automatic annotation (unreviewed entries).

Sub-pathway: L-lysine from L-alpha-aminoadipate (fungal route)
Step 3 of 3: saccharopine dehydrogenase (NAD(+), L-lysine-forming) (EC 1.5.1.7). Genes: EGT74_12530 (A0A3N4PK50)
  L-saccharopine + NAD(+) + H2O = L-lysine + 2-oxoglutarate + NADH + H(+) [RHEA:12440]
